A KEGG organism pathway
Organism: Alligator mississippiensis (American alligator) (Eukaryotes > Animals > Reptiles > Crocodylia)
Derived from the reference map by orthology, which does not show that the pathway is active here.

[Reactions]
- 1D-myo-Inositol 3-phosphate => myo-Inositol. 1D-myo-Inositol 3-phosphate + H2O <=> myo-Inositol + Orthophosphate (R01187, EC 3.1.3.25). Catalysed by myo-inositol-1(or 4)-monophosphatase: IMPA1 (102561067), IMPA2 (102564515).
- myo-Inositol + CDP-diacylglycerol => 1-Phosphatidyl-D-myo-inositol. CDP-diacylglycerol + myo-Inositol <=> CMP + 1-Phosphatidyl-D-myo-inositol (R01802, EC 2.7.8.11). Catalysed by CDP-diacylglycerol--inositol 3-phosphatidyltransferase: CDIPT (102564407).
- 1-Phosphatidyl-D-myo-inositol => 1,2-Diacyl-sn-glycerol + Inositol 1-phosphate. 1-Phosphatidyl-D-myo-inositol + H2O <=> Inositol 1-phosphate + 1,2-Diacyl-sn-glycerol (R03332, EC 3.1.4.11). Catalysed by phosphatidylinositol phospholipase C, gamma-1: PLCG1 (102563626), 102574067; phosphatidylinositol phospholipase C, delta: PLCD3 (102575027), PLCD1 (102576343); phosphatidylinositol phospholipase C, beta: PLCB4 (102560430), PLCB1 (102566880), PLCB2 (102572359), PLCB3 (102576994); phosphatidylinositol phospholipase C, gamma-2: PLCG2 (106736910); phosphatidylinositol phospholipase C, epsilon: PLCE1 (102565045); phosphatidylinositol phospholipase C, zeta: PLCZ1 (102576997).
- Inositol 1-phosphate => myo-Inositol. Inositol 1-phosphate + H2O <=> myo-Inositol + Orthophosphate (R01185, EC 3.1.3.25). Catalysed by myo-inositol-1(or 4)-monophosphatase: IMPA1, IMPA2.
- 1,2-Diacyl-sn-glycerol => Phosphatidate. ATP + 1,2-Diacyl-sn-glycerol <=> ADP + Phosphatidate (R02240, EC 2.7.1.107). Catalysed by diacylglycerol kinase (ATP): DGKE (102557784), DGKQ (102557787), DGKH (102558889), DGKB (102565225), DGKA (102569601), DGKK (102571430), DGKD (102571855), DGKG (102572496), DGKZ (102574561), DGKI (106736644).
- Phosphatidate => CDP-diacylglycerol. CTP + Phosphatidate <=> Diphosphate + CDP-diacylglycerol (R01799, EC 2.7.7.41). Catalysed by phosphatidate cytidylyltransferase: CDS1 (102558913), CDS2 (102566615).
- 1-Phosphatidyl-D-myo-inositol => 1-Phosphatidyl-1D-myo-inositol 4-phosphate. ATP + 1-Phosphatidyl-D-myo-inositol <=> ADP + 1-Phosphatidyl-1D-myo-inositol 4-phosphate (R03361, EC 2.7.1.67). Catalysed by phosphatidylinositol 4-kinase A: PI4KA (102576514); phosphatidylinositol 4-kinase type 2: PI4K2B (102562861), PI4K2A (106737228); phosphatidylinositol 4-kinase B: PI4KB (102572431).
- 1-Phosphatidyl-1D-myo-inositol 4-phosphate => 1-Phosphatidyl-D-myo-inositol 4,5-bisphosphate. ATP + 1-Phosphatidyl-1D-myo-inositol 4-phosphate <=> ADP + 1-Phosphatidyl-D-myo-inositol 4,5-bisphosphate (R03469, EC 2.7.1.68). Catalysed by 1-phosphatidylinositol-4-phosphate 5-kinase: PIP5K1C (102563754), PIP5K1B (102571601), PIP5K1A (106737171).
- 1-Phosphatidyl-D-myo-inositol 4,5-bisphosphate => D-myo-Inositol 1,4,5-trisphosphate + 1,2-Diacyl-sn-glycerol. 1-Phosphatidyl-D-myo-inositol 4,5-bisphosphate + H2O <=> D-myo-Inositol 1,4,5-trisphosphate + 1,2-Diacyl-sn-glycerol (R03435, EC 3.1.4.11). Catalysed by phosphatidylinositol phospholipase C, gamma-1: PLCG1, 102574067; phosphatidylinositol phospholipase C, delta: PLCD3, PLCD1; phosphatidylinositol phospholipase C, beta: PLCB4, PLCB1, PLCB2, PLCB3; phosphatidylinositol phospholipase C, gamma-2: PLCG2; phosphatidylinositol phospholipase C, epsilon: PLCE1; phosphatidylinositol phospholipase C, zeta: PLCZ1.
- D-myo-Inositol 1,4,5-trisphosphate => 1D-myo-Inositol 1,4-bisphosphate. D-myo-Inositol 1,4,5-trisphosphate + H2O <=> 1D-myo-Inositol 1,4-bisphosphate + Orthophosphate (R03394, EC 3.1.3.56). Catalysed by inositol polyphosphate 5-phosphatase INPP5A: INPP5A (102559502).
- 1D-myo-Inositol 1,4-bisphosphate => myo-Inositol 4-phosphate. 1D-myo-Inositol 1,3,4-trisphosphate + H2O <=> D-myo-Inositol 3,4-bisphosphate + Orthophosphate (R03427, EC 3.1.3.57). Catalysed by inositol polyphosphate 1-phosphatase: INPP1 (102571874).
- myo-Inositol 4-phosphate => myo-Inositol. myo-Inositol 4-phosphate + H2O <=> myo-Inositol + Orthophosphate (R01186, EC 3.1.3.25). Catalysed by myo-inositol-1(or 4)-monophosphatase: IMPA1, IMPA2.
- D-myo-Inositol 1,4,5-trisphosphate => 1D-myo-Inositol 1,3,4,5-tetrakisphosphate. ATP + D-myo-Inositol 1,4,5-trisphosphate <=> ADP + 1D-myo-Inositol 1,3,4,5-tetrakisphosphate (R03433, EC 2.7.1.127). Catalysed by 1D-myo-inositol-triphosphate 3-kinase: ITPKB (102572270), ITPKA (102572477).
- 1D-myo-Inositol 1,3,4,5-tetrakisphosphate => 1D-myo-Inositol 1,3,4-trisphosphate. 1D-myo-Inositol 1,3,4,5-tetrakisphosphate + H2O <=> 1D-myo-Inositol 1,3,4-trisphosphate + Orthophosphate (R03430, EC 3.1.3.56). Catalysed by inositol polyphosphate 5-phosphatase INPP5A: INPP5A.
- 1D-myo-Inositol 1,3,4-trisphosphate => D-myo-Inositol 3,4-bisphosphate. 1D-myo-Inositol 1,4-bisphosphate + H2O <=> myo-Inositol 4-phosphate + Orthophosphate (R03393, EC 3.1.3.57). Catalysed by inositol polyphosphate 1-phosphatase: INPP1.
- 1D-myo-Inositol 1,3,4-trisphosphate => 1D-myo-Inositol 1,3,4,6-tetrakisphosphate. ATP + 1D-myo-Inositol 1,3,4-trisphosphate <=> ADP + 1D-myo-Inositol 1,3,4,6-tetrakisphosphate (R03429, EC 2.7.1.159). Catalysed by inositol-1,3,4-trisphosphate 5/6-kinase / inositol-tetrakisphosphate 1-kinase: ITPK1 (102575334), 109280689.
- 1D-myo-Inositol 1,3,4,6-tetrakisphosphate => 1D-myo-Inositol 1,3,4,5,6-pentakisphosphate. ATP + 1D-myo-Inositol 1,3,4,6-tetrakisphosphate <=> ADP + 1D-myo-Inositol 1,3,4,5,6-pentakisphosphate (R03478, EC 2.7.1.140). Catalysed by inositol-polyphosphate multikinase: IPMK (102574742).
- 1D-myo-Inositol 1,3,4,5,6-pentakisphosphate => Phytic acid. Phytic acid + ADP <=> 1D-myo-Inositol 1,3,4,5,6-pentakisphosphate + ATP (R05202, EC 2.7.1.158). Catalysed by inositol-pentakisphosphate 2-kinase: IPPK (102560753).
- Phytic acid => 1-Diphosinositol pentakisphosphate. ATP + Phytic acid <=> ADP + 1-Diphosinositol pentakisphosphate (R05799, EC 2.7.4.24). Catalysed by inositol-hexakisphosphate/diphosphoinositol-pentakisphosphate 1-kinase: PPIP5K2 (102570807), PPIP5K1 (106737015).
- 1-Diphosinositol pentakisphosphate => 1D-myo-Inositol 1,5-bis(diphosphate) 2,3,4,6-tetrakisphosphate. ATP + 1-Diphosinositol pentakisphosphate <=> ADP + 1D-myo-Inositol 1,5-bis(diphosphate) 2,3,4,6-tetrakisphosphate (R10548, EC 2.7.4.21). Catalysed by inositol-hexakisphosphate 5-kinase: IP6K3 (102569096), IP6K2 (102573676), IP6K1 (102576025).
- Phytic acid => 5-PP-InsP5. ATP + Phytic acid <=> ADP + 5-PP-InsP5 (R09087, EC 2.7.4.21). Catalysed by inositol-hexakisphosphate 5-kinase: IP6K3, IP6K2, IP6K1.
- 5-PP-InsP5 => 1D-myo-Inositol 1,5-bis(diphosphate) 2,3,4,6-tetrakisphosphate. ATP + 5-PP-InsP5 <=> ADP + 1D-myo-Inositol 1,5-bis(diphosphate) 2,3,4,6-tetrakisphosphate (R08964, EC 2.7.4.24). Catalysed by inositol-hexakisphosphate/diphosphoinositol-pentakisphosphate 1-kinase: PPIP5K2, PPIP5K1.
- 1D-myo-Inositol 1,3,4-trisphosphate => D-myo-Inositol 1,3-bisphosphate. 1D-myo-Inositol 1,3,4-trisphosphate + H2O <=> D-myo-Inositol 1,3-bisphosphate + Orthophosphate (R10950, EC 3.1.3.66). Catalysed by inositol polyphosphate-4-phosphatase: INPP4A (102564333), INPP4B (102575449).
- D-myo-Inositol 1,3-bisphosphate => Inositol 1-phosphate. D-myo-Inositol 1,3-bisphosphate + H2O <=> Inositol 1-phosphate + Orthophosphate (R03330, EC 3.1.3.64). Catalysed by myotubularin: MTM1 (102564445).
- 1D-myo-Inositol 1,3,4,5-tetrakisphosphate => 1D-myo-Inositol 1,3,4,5,6-pentakisphosphate. ATP + 1D-myo-Inositol 1,3,4,5-tetrakisphosphate <=> ADP + 1D-myo-Inositol 1,3,4,5,6-pentakisphosphate (R10953, EC 2.7.1.151). Catalysed by inositol-polyphosphate multikinase: IPMK.
- D-myo-Inositol 1,4,5-trisphosphate => 1D-myo-Inositol 1,4,5,6-tetrakisphosphate. ATP + D-myo-Inositol 1,4,5-trisphosphate <=> ADP + 1D-myo-Inositol 1,4,5,6-tetrakisphosphate (R05800, EC 2.7.1.151). Catalysed by inositol-polyphosphate multikinase: IPMK.
- 1D-myo-Inositol 1,4,5,6-tetrakisphosphate => 1D-myo-Inositol 1,3,4,5,6-pentakisphosphate. ATP + 1D-myo-Inositol 1,4,5,6-tetrakisphosphate <=> ADP + 1D-myo-Inositol 1,3,4,5,6-pentakisphosphate (R05801, EC 2.7.1.151). Catalysed by inositol-polyphosphate multikinase: IPMK.
- 1-Phosphatidyl-D-myo-inositol 4,5-bisphosphate => 1-Phosphatidyl-1D-myo-inositol 4-phosphate. 1-Phosphatidyl-D-myo-inositol 4,5-bisphosphate + H2O <=> 1-Phosphatidyl-1D-myo-inositol 4-phosphate + Orthophosphate (R04404, EC 3.1.3.36). Catalysed by inositol polyphosphate 5-phosphatase INPP5B/F: INPP5B (102558549), OCRL (102571633); inositol polyphosphate 5-phosphatase INPP5E: INPP5E (102566738); synaptojanin: SYNJ2 (102575458), SYNJ1 (102576848).
- 1-Phosphatidyl-1D-myo-inositol 4-phosphate => 1-Phosphatidyl-1D-myo-inositol 3,4-bisphosphate. ATP + 1-Phosphatidyl-1D-myo-inositol 4-phosphate <=> ADP + 1-Phosphatidyl-1D-myo-inositol 3,4-bisphosphate (R05795, EC 2.7.1.154). Catalysed by phosphatidylinositol-4-phosphate 3-kinase: PIK3C2B (102564420), PIK3C2A (102573536), PIK3C2G (102577227); phosphoinositide-3-kinase regulatory subunit alpha/beta/delta: PIK3R2 (102567863), PIK3R1 (102570922), PIK3R3 (106737141).
- 1-Phosphatidyl-1D-myo-inositol 3,4-bisphosphate => 1-Phosphatidyl-1D-myo-inositol 3-phosphate. D-myo-Inositol 3,4-bisphosphate + H2O <=> 1D-myo-Inositol 3-phosphate + Orthophosphate (R04372, EC 3.1.3.66). Catalysed by inositol polyphosphate-4-phosphatase: INPP4A, INPP4B.
- 1-Phosphatidyl-1D-myo-inositol 3-phosphate => 1-Phosphatidyl-D-myo-inositol. 1-Phosphatidyl-1D-myo-inositol 3-phosphate + H2O <=> 1-Phosphatidyl-D-myo-inositol + Orthophosphate (R03363, EC 3.1.3.64, 3.1.3.67). Catalysed by myotubularin: MTM1; phosphatidylinositol-3,4,5-trisphosphate 3-phosphatase and dual-specificity protein phosphatase PTEN: PTEN (102558284).
- 1-Phosphatidyl-D-myo-inositol => 1-Phosphatidyl-1D-myo-inositol 3-phosphate. ATP + 1-Phosphatidyl-D-myo-inositol <=> ADP + 1-Phosphatidyl-1D-myo-inositol 3-phosphate (R03362, EC 2.7.1.137, 2.7.1.154). Catalysed by phosphatidylinositol 3-kinase: PIK3C3 (102577320); phosphatidylinositol-4-phosphate 3-kinase: PIK3C2B, PIK3C2A, PIK3C2G; phosphoinositide-3-kinase regulatory subunit alpha/beta/delta: PIK3R2, PIK3R1, PIK3R3.
- 1-Phosphatidyl-1D-myo-inositol 3-phosphate => 1-Phosphatidyl-1D-myo-inositol 3,5-bisphosphate. ATP + 1-Phosphatidyl-1D-myo-inositol 3-phosphate <=> ADP + 1-Phosphatidyl-1D-myo-inositol 3,5-bisphosphate (R05802, EC 2.7.1.150). Catalysed by 1-phosphatidylinositol-3-phosphate 5-kinase: PIKFYVE (102568408).
- 1-Phosphatidyl-1D-myo-inositol 3,5-bisphosphate => 1-Phosphatidyl-1D-myo-inositol 5-phosphate. 1-Phosphatidyl-1D-myo-inositol 3,5-bisphosphate + H2O <=> 1-Phosphatidyl-1D-myo-inositol 5-phosphate + Orthophosphate (R10928, EC 3.1.3.95). Catalysed by myotubularin: MTM1; myotubularin-related protein 1/2: MTMR2 (102564682), MTMR1 (106737108); myotubularin-related protein 3/4: MTMR3 (102565909), MTMR4 (102573738); myotubularin-related protein 6/7/8: MTMR7 (102564229), MTMR8 (102574139), MTMR6 (106736685); myotubularin-related protein 14: MTMR14 (102568445).
- 1-Phosphatidyl-1D-myo-inositol 5-phosphate => 1-Phosphatidyl-D-myo-inositol 4,5-bisphosphate. ATP + 1-Phosphatidyl-1D-myo-inositol 5-phosphate <=> ADP + 1-Phosphatidyl-D-myo-inositol 4,5-bisphosphate (R05803, EC 2.7.1.149). Catalysed by 1-phosphatidylinositol-5-phosphate 4-kinase: PIP4K2C (102573027), PIP4K2B (102573231), PIP4K2A (102573553).
- 1-Phosphatidyl-D-myo-inositol 4,5-bisphosphate => Phosphatidylinositol-3,4,5-trisphosphate. ATP + 1-Phosphatidyl-D-myo-inositol 4,5-bisphosphate <=> ADP + Phosphatidylinositol-3,4,5-trisphosphate (R04545, EC 2.7.1.153). Catalysed by phosphatidylinositol-4,5-bisphosphate 3-kinase catalytic subunit alpha/beta/delta: PIK3CD (102564312), PIK3CB (102571877), PIK3CA (106737094); phosphoinositide-3-kinase regulatory subunit alpha/beta/delta: PIK3R2, PIK3R1, PIK3R3.
- Phosphatidylinositol-3,4,5-trisphosphate => 1-Phosphatidyl-D-myo-inositol 4,5-bisphosphate. Phosphatidylinositol-3,4,5-trisphosphate + H2O <=> 1-Phosphatidyl-D-myo-inositol 4,5-bisphosphate + Orthophosphate (R04513, EC 3.1.3.67). Catalysed by phosphatidylinositol-3,4,5-trisphosphate 3-phosphatase and dual-specificity protein phosphatase PTEN: PTEN.
- 1-Phosphatidyl-D-myo-inositol 4,5-bisphosphate => 1-Phosphatidyl-1D-myo-inositol 5-phosphate. 1-Phosphatidyl-D-myo-inositol 4,5-bisphosphate + H2O <=> 1-Phosphatidyl-1D-myo-inositol 5-phosphate + Orthophosphate (R08981, EC 3.1.3.78). Catalysed by phosphatidylinositol-4,5-bisphosphate 4-phosphatase: PIP4P1 (102562249), PIP4P2 (102570595).
- Phosphatidylinositol-3,4,5-trisphosphate => 1-Phosphatidyl-1D-myo-inositol 3,4-bisphosphate. Phosphatidylinositol-3,4,5-trisphosphate + H2O <=> 1-Phosphatidyl-1D-myo-inositol 3,4-bisphosphate + Orthophosphate (R09827, EC 3.1.3.36, 3.1.3.86). Catalysed by inositol polyphosphate 5-phosphatase INPP5B/F: INPP5B, OCRL; phosphatidylinositol-3,4,5-trisphosphate 5-phosphatase 1: INPP5D (102572303); phosphatidylinositol-3,4,5-trisphosphate 5-phosphatase 2: INPPL1 (102563685), 102576763; inositol polyphosphate 5-phosphatase INPP5E: INPP5E; synaptojanin: SYNJ2, SYNJ1.
- 1-Phosphatidyl-1D-myo-inositol 3,4-bisphosphate => 1-Phosphatidyl-1D-myo-inositol 4-phosphate. 1-Phosphatidyl-1D-myo-inositol 3,4-bisphosphate + H2O <=> 1-Phosphatidyl-1D-myo-inositol 4-phosphate + Orthophosphate (R06875, EC 3.1.3.64). Catalysed by myotubularin: MTM1.
- 1-Phosphatidyl-1D-myo-inositol 4-phosphate => 1,2-Diacyl-sn-glycerol + 1D-myo-Inositol 1,4-bisphosphate. 1-Phosphatidyl-1D-myo-inositol 4-phosphate + H2O <=> 1D-myo-Inositol 1,4-bisphosphate + 1,2-Diacyl-sn-glycerol (R10952, EC 3.1.4.11). Catalysed by phosphatidylinositol phospholipase C, gamma-1: PLCG1, 102574067; phosphatidylinositol phospholipase C, delta: PLCD3, PLCD1; phosphatidylinositol phospholipase C, beta: PLCB4, PLCB1, PLCB2, PLCB3; phosphatidylinositol phospholipase C, gamma-2: PLCG2; phosphatidylinositol phospholipase C, epsilon: PLCE1; phosphatidylinositol phospholipase C, zeta: PLCZ1.
- 1-Phosphatidyl-1D-myo-inositol 4-phosphate => 1-Phosphatidyl-D-myo-inositol. 1-Phosphatidyl-1D-myo-inositol 4-phosphate + H2O <=> 1-Phosphatidyl-D-myo-inositol + Orthophosphate (R11680, EC 3.1.3.-). Catalysed by phosphatidylinositol 4-phosphatase: SACM1L (102566758); phosphatidylinositol 4-phosphatase: INPP5F (102576612).
- 1-Phosphatidyl-D-myo-inositol => 1-Phosphatidyl-1D-myo-inositol 5-phosphate. ATP + 1-Phosphatidyl-D-myo-inositol <=> ADP + 1-Phosphatidyl-1D-myo-inositol 5-phosphate (R10951, EC 2.7.1.150). Catalysed by 1-phosphatidylinositol-3-phosphate 5-kinase: PIKFYVE.

[Other genes on the map]
- CALM3 (102558596): calmodulin [K02183]
- 102558691: calmodulin-alpha [K02183]
- CALML6 (102561470): calmodulin like 6 [K02183]
- CALM2 (102573656): calmodulin 2 [K02183]
- CALM1 (102574007): calmodulin 1 [K02183]
- CALML4 (102577125): calmodulin like 4 [K02183]
- PRKCA (102572836): protein kinase C alpha [K02677; EC 2.7.11.13]
- ITPR1 (102561752): inositol 1,4,5-trisphosphate receptor type 1 [K04958]
- ITPR2 (102570264): inositol 1,4,5-trisphosphate receptor type 2 [K04959]
- ITPR3 (102567087): inositol 1,4,5-trisphosphate receptor type 3 [K04960]
- BPNT2 (102561192): Golgi-resident PAP phosphatase [K15759; EC 3.1.3.7]
- PRKCB (102572486): protein kinase C beta [K19662; EC 2.7.11.13]
- PRKCG (102574559): protein kinase C gamma [K19663; EC 2.7.11.13]

This pathway is Phosphatidylinositol signaling system - Alligator mississippiensis (American alligator).
KEGG pathway amj04070
Class: Environmental Information Processing > Signal transduction
